Glycogen biosynthesis in Micromonospora kangleipakensis

Class: Glycan biosynthesis. Proteins placed by automatic annotation (unreviewed entries).

Member: glucose-1-phosphate adenylyltransferase (EC 2.7.7.27). Genes: glgC (EV384_3043, A0A4Q8BBC6)
  alpha-D-glucose 1-phosphate + ATP + H(+) = ADP-alpha-D-glucose + diphosphate [RHEA:12120]
Other members. Genes: glgB (EV384_3040, A0A4Q8BAK0)
